Aminoacyl-tRNA biosynthesis - Patiria miniata (bat star)
KEGG pathway pmin00970
Organism: Patiria miniata (bat star) (Eukaryotes > Animals > other Deuterostomes > Echinoderms)
Genes are placed on KEGG's reference pathway by orthology. The organism may not use every step.
Only part of this genome's gene assignments is listed here.
Class: Genetic Information Processing > Translation

Reactions:
L-Asparagine => L-Asparaginyl-tRNA(Asn). ATP + L-Asparagine + tRNA(Asn) <=> AMP + Diphosphate + L-Asparaginyl-tRNA(Asn) (R03648, EC 6.1.1.22). Catalysed by asparaginyl-tRNA synthetase: 119737834.
L-Asparaginyl-tRNA(Asn) => L-Aspartyl-tRNA(Asn). L-Asparaginyl-tRNA(Asn) + L-Glutamate + Orthophosphate + ADP <=> L-Aspartyl-tRNA(Asn) + L-Glutamine + ATP + H2O (R04212, EC 6.3.5.6). Catalysed by aspartyl-tRNA(Asn)/glutamyl-tRNA(Gln) amidotransferase subunit B: gatb (119727445).
L-Glutamine => Glutaminyl-tRNA. ATP + L-Glutamine + tRNA(Gln) <=> AMP + Diphosphate + Glutaminyl-tRNA (R03652, EC 6.1.1.18). Catalysed by glutaminyl-tRNA synthetase: 119726461.
Glutaminyl-tRNA => L-Glutamyl-tRNA(Gln). Glutaminyl-tRNA + L-Glutamate + Orthophosphate + ADP <=> L-Glutamyl-tRNA(Gln) + L-Glutamine + ATP + H2O (R03905, EC 6.3.5.7). Catalysed by aspartyl-tRNA(Asn)/glutamyl-tRNA(Gln) amidotransferase subunit B: gatb.
L-Glutamate => L-Glutamyl-tRNA(Glu). tRNA(Glu) + L-Glutamate + ATP <=> L-Glutamyl-tRNA(Glu) + Diphosphate + AMP (R05578, EC 6.1.1.17). Catalysed by glutamyl-tRNA synthetase: ears2 (119739785).

Other genes on the map:
Trnar-acg (119731010): tRNA-Arg [K14219]
Trnar-acg (119731064): tRNA-Arg [K14219]
Trnar-ucg (119733668): tRNA-Arg [K14219]
Trnaq-uug (119718991): tRNA Gln [K14223]
Trnaq-cug (119721717): tRNA Gln [K14223]
Trnaq-cug (119727054): tRNA Gln [K14223]
Trnaq-cug (119727055): tRNA Gln [K14223]
Trnaq-cug (119727056): tRNA Gln [K14223]
Trnaq-uug (119727057): tRNA Gln [K14223]
Trnaq-cug (119727058): tRNA Gln [K14223]
Trnaq-uug (119727059): tRNA Gln [K14223]
Trnaq-cug (119727061): tRNA Gln [K14223]
Trnaq-cug (119727062): tRNA Gln [K14223]
Trnaq-cug (119727063): tRNA Gln [K14223]
Trnaq-cug (119727064): tRNA Gln [K14223]
Trnaq-cug (119727066): tRNA Gln [K14223]
Trnaq-cug (119729415): tRNA Gln [K14223]
Trnaq-uug (119733415): tRNA Gln [K14223]
Trnaq-uug (119733423): tRNA Gln [K14223]
Trnaq-uug (119733631): tRNA Gln [K14223]
Trnaq-cug (119733675): tRNA Gln [K14223]
Trnaq-cug (119733735): tRNA Gln [K14223]
Trnaq-uug (119738988): tRNA Gln [K14223]
Trnaq-cug (119742242): tRNA Gln [K14223]
Trnaq-uug (119742243): tRNA Gln [K14223]
Trnaq-cug (119744208): tRNA Gln [K14223]
Trnah-gug (119727068): tRNA His [K14226]
Trnah-gug (119727069): tRNA His [K14226]
Trnah-gug (119731030): tRNA His [K14226]
Trnah-gug (119731031): tRNA His [K14226]
Trnah-gug (119744212): tRNA His [K14226]
Trnah-gug (119744213): tRNA His [K14226]
Trnah-gug (119744215): tRNA His [K14226]
Trnah-gug (119744216): tRNA His [K14226]
Trnah-gug (119744217): tRNA His [K14226]
Trnah-gug (119744218): tRNA His [K14226]
Trnaf-gaa (119738909): tRNA-Phe [K14231]
Trnal-gag (119738972): tRNA-Leu [K14231]
Trnav-gac (119742276): tRNA-Val [K14231]
Trnaw-cca (119729416): tRNA Trp [K14235]
Trnaw-cca (119729417): tRNA Trp [K14235]
Trnaw-cca (119731032): tRNA Trp [K14235]
Trnaw-cca (119742376): tRNA Trp [K14235]
Trnaw-cca (119742378): tRNA Trp [K14235]
Trnay-gua (119742280): tRNA-Tyr [K14236]
Trnastop-uca (119729440): tRNA Sec [K14238]
